Organism: Ostreococcus lucimarinus
Source: OlucimarinusCyc enzyme list, placed on PMN pathways by enzyme name (computationally predicted pathway/genome database)

Reactions in order:
1. UDP-α-D-glucose <=> UDP-α-D-galactose (EC 5.1.3.2)
   enzyme: UDP-glucose 4-epimerase, encoded by E_GWEUK.8.295.1

Genes (1): E_GWEUK.8.295.1

Pathway name: UDP-α-D-galactose biosynthesis

Identifier: PWY-7344
Synonyms: UDP-D-galactose biosynthesis
Pathway class: UDP-sugar Biosynthesis
Part of: UDP-α-D-galactofuranose biosynthesis
Linked pathways: UDP-α-D-glucose -> UDP-α-D-glucose biosynthesis I
Evidence in the reference record: experimental

Summary (from the reference record of this pathway):
UDP-α-D-galactose is the activated form of D-galactopyranose. While it is often produced as an intermediate of galactose catabolism (see D-galactose degradation I (Leloir pathway)), this nucleotide sugar is also involved in the production of many types of polysaccharides, glycans, and glycoconjugates in both prokaryotes and eukaryotes. In prokaryotes, UDP-α-D-galactose is a common precursor for O-antigens and S-layer polysaccharides (see superpathway of UDP-glucose-derived O-antigen building blocks biosynthesis), protein glycosylation (see for example protein O-glycosylation (bacterial)) and cell wall polymers (see mycolyl-arabinogalactan-peptidoglycan complex biosynthesis). A few examples for eukaryotic polysaccharides whose biosynthesis requires UDP-α-D-galactose include xyloglucans (xyloglucan biosynthesis), glycolipids (galactolipid biosynthesis I), glycosaminoglycans (glycosaminoglycan-protein linkage region biosynthesis), glycoalkaloids (α-solanine/α-chaconine biosynthesis), fagopyritols (A series fagopyritols biosynthesis) and saponins (soybean saponin I biosynthesis).
